A KEGG organism pathway
Organism: Pseudomonas anuradhapurensis (Prokaryotes > Bacteria > other Gammaproteobacteria > Pseudomonas)
Derived from the reference map by orthology, which does not show that the pathway is active here.

[Reaction sequence 1]
Step 1: Catechol => cis,cis-Muconate. Catechol + Oxygen <=> cis,cis-Muconate (R00817, EC 1.13.11.1). Catalysed by catechol 1,2-dioxygenase: catA (HU763_012305), catA (HU763_014265).
Step 2: cis,cis-Muconate <=> (S)-5-Oxo-2,5-dihydrofuran-2-acetate (R06989, EC 5.5.1.1). Catalysed by muconate cycloisomerase: HU763_014275.
Step 3: (S)-5-Oxo-2,5-dihydrofuran-2-acetate <=> 2-Oxo-2,3-dihydrofuran-5-acetate (R06990, EC 5.3.3.4). Catalysed by muconolactone D-isomerase: catC (HU763_014270).
Step 4: 2-Oxo-2,3-dihydrofuran-5-acetate => 3-Oxoadipate. 2-Oxo-2,3-dihydrofuran-5-acetate + H2O <=> 3-Oxoadipate (R02991, EC 3.1.1.24). Catalysed by 3-oxoadipate enol-lactonase: pcaD (HU763_019670).

[Further reactions]
- Cyclohexane-1-carboxylate => trans-4-Hydroxycyclohexanecarboxylate. Cyclohexane-1-carboxylate + 2 Reduced ferredoxin + Oxygen + 2 H+ <=> trans-4-Hydroxycyclohexanecarboxylate + 2 Oxidized ferredoxin + H2O (R13327, EC 1.14.15.40). Catalysed by ferredoxin, 2Fe-2S: fdx (HU763_004475).
- 2-Hydroxymuconate <=> gamma-Oxalocrotonate (R03966, EC 5.3.2.6). Catalysed by 4-oxalocrotonate tautomerase: HU763_013655.
- 3-Oxoadipyl-CoA => Succinyl-CoA + Acetyl-CoA. Succinyl-CoA + Acetyl-CoA <=> CoA + 3-Oxoadipyl-CoA (R00829, EC 2.3.1.16, 2.3.1.174). Catalysed by acetyl-CoA acyltransferase: fadA (HU763_008670); 3-oxoadipyl-CoA thiolase: pcaF (HU763_012590), pcaF (HU763_019685).
- 3,4-Dihydroxybenzoate => 3-Carboxy-cis,cis-muconate. 3,4-Dihydroxybenzoate + Oxygen <=> 3-Carboxy-cis,cis-muconate (R01631, EC 1.13.11.3). Catalysed by protocatechuate 3,4-dioxygenase, alpha subunit: pcaG (HU763_020720); protocatechuate 3,4-dioxygenase, beta subunit: pcaH (HU763_020725).
- 3-Carboxy-cis,cis-muconate => 2-Carboxy-2,5-dihydro-5-oxofuran-2-acetate. 2-Carboxy-2,5-dihydro-5-oxofuran-2-acetate <=> 3-Carboxy-cis,cis-muconate (R03307, EC 5.5.1.2). Catalysed by 3-carboxy-cis,cis-muconate cycloisomerase: HU763_019675.
- 2-Carboxy-2,5-dihydro-5-oxofuran-2-acetate <=> 2-Oxo-2,3-dihydrofuran-5-acetate. 2-Carboxy-2,5-dihydro-5-oxofuran-2-acetate <=> 2-Oxo-2,3-dihydrofuran-5-acetate + CO2 (R03470, EC 4.1.1.44). Catalysed by 4-carboxymuconolactone decarboxylase: HU763_004695, HU763_010725, pcaC (HU763_019665).
- 4-Hydroxybenzoate <=> 3,4-Dihydroxybenzoate. 4-Hydroxybenzoate + Oxygen + NADPH + H+ <=> 3,4-Dihydroxybenzoate + NADP+ + H2O (R01298, EC 1.14.13.2). Catalysed by p-hydroxybenzoate 3-monooxygenase: pobA (HU763_013230).
- 4-Hydroxybenzoyl-CoA => 4-Hydroxybenzoate. 4-Hydroxybenzoyl-CoA + H2O <=> 4-Hydroxybenzoate + CoA (R01301, EC 3.1.2.23). Catalysed by 4-hydroxybenzoyl-CoA thioesterase: ybgC (HU763_018220).
- 3-Hydroxypimeloyl-CoA => 3-Oxopimeloyl-CoA. 3-Hydroxypimeloyl-CoA + NAD+ <=> 3-Oxopimeloyl-CoA + NADH + H+ (R05305, EC 1.1.1.35). Catalysed by 3-hydroxyacyl-CoA dehydrogenase / enoyl-CoA hydratase / 3-hydroxybutyryl-CoA epimerase / enoyl-CoA isomerase: fadB (HU763_008665).
- 3-Oxopimeloyl-CoA => Glutaryl-CoA. 3-Oxopimeloyl-CoA + CoA <=> Glutaryl-CoA + Acetyl-CoA (R05586, EC 2.3.1.16). Catalysed by acetyl-CoA acyltransferase: fadA.
- Glutaryl-CoA => Crotonoyl-CoA. Glutaryl-CoA + Electron-transferring flavoprotein <=> Crotonoyl-CoA + Reduced electron-transferring flavoprotein + CO2 (R02488, EC 1.3.8.6). Catalysed by glutaryl-CoA dehydrogenase: HU763_000605.
- Crotonoyl-CoA => (S)-3-Hydroxybutanoyl-CoA. (S)-3-Hydroxybutanoyl-CoA <=> Crotonoyl-CoA + H2O (R03026, EC 4.2.1.17). Catalysed by enoyl-CoA hydratase: HU763_012610, HU763_009120; 3-hydroxyacyl-CoA dehydrogenase / enoyl-CoA hydratase / 3-hydroxybutyryl-CoA epimerase / enoyl-CoA isomerase: fadB.
- (S)-3-Hydroxybutanoyl-CoA => Acetoacetyl-CoA. (S)-3-Hydroxybutanoyl-CoA + NADP+ <=> Acetoacetyl-CoA + NADPH + H+ (R01976, EC 1.1.1.157). Catalysed by 3-hydroxybutyryl-CoA dehydrogenase: HU763_010430, paaC (HU763_012600).
- Acetoacetyl-CoA => Acetyl-CoA. 2 Acetyl-CoA <=> CoA + Acetoacetyl-CoA (R00238, EC 2.3.1.16, 2.3.1.9). Catalysed by acetyl-CoA C-acetyltransferase: HU763_003060, HU763_009110, HU763_010435, HU763_020625; acetyl-CoA acyltransferase: fadA.
- Benzoate => (1R,6S)-1,6-Dihydroxycyclohexa-2,4-diene-1-carboxylate. Benzoate + NADH + H+ + Oxygen <=> (1R,6S)-1,6-Dihydroxycyclohexa-2,4-diene-1-carboxylate + NAD+ (R05621, EC 1.14.12.10). Catalysed by benzoate/toluate 1,2-dioxygenase subunit alpha: benA (HU763_012280); benzoate/toluate 1,2-dioxygenase subunit beta: benB (HU763_012285); benzoate/toluate 1,2-dioxygenase reductase component: HU763_012290.
- (1R,6S)-1,6-Dihydroxycyclohexa-2,4-diene-1-carboxylate => Catechol. (1R,6S)-1,6-Dihydroxycyclohexa-2,4-diene-1-carboxylate + NAD+ <=> Catechol + NADH + CO2 + H+ (R00813, EC 1.3.1.25). Catalysed by dihydroxycyclohexadiene carboxylate dehydrogenase: HU763_012295.
- Benzoate => (1R,6S)-1,6-Dihydroxycyclohexa-2,4-diene-1-carboxylate. Benzoate + NADPH + H+ + Oxygen <=> (1R,6S)-1,6-Dihydroxycyclohexa-2,4-diene-1-carboxylate + NADP+ (R05622, EC 1.14.12.10). Catalysed by benzoate/toluate 1,2-dioxygenase subunit alpha: benA; benzoate/toluate 1,2-dioxygenase subunit beta: benB; benzoate/toluate 1,2-dioxygenase reductase component: HU763_012290.

[Compounds on the reference map, across all species]
Pyruvate; Acetyl-CoA; Oxaloacetate; Acetaldehyde; Catechol; Succinyl-CoA; Phenol; 4-Hydroxybenzoate; Benzoate; 2,3-Dihydroxybenzoate; 3,4-Dihydroxybenzoate; Acetoacetyl-CoA; Benzoyl-CoA; Glutaryl-CoA; Hydroquinone; 3-Hydroxybenzoate; 2-Hydroxy-2,4-pentadienoate; 2,5-Dihydroxybenzoate; 2-Hydroxymuconate semialdehyde; 3-Oxoadipate; Crotonoyl-CoA; Pimeloyl-CoA; (S)-3-Hydroxybutanoyl-CoA; 3-Carboxy-cis,cis-muconate; 2-Carboxy-2,5-dihydro-5-oxofuran-2-acetate; Benzene; Resorcinol; 2-Maleylacetate; 3-Oxoadipyl-CoA; Glutaconyl-1-CoA; cis,cis-Muconate; 2-Hydroxymuconate; 4-Methoxybenzoate; Benzene-1,2,4-triol; 4-Hydroxybenzoyl-CoA; gamma-Oxalocrotonate; 2-Oxo-2,3-dihydrofuran-5-acetate; 4-Hydroxy-2-oxopentanoate; 2-Pyrone-4,6-dicarboxylate; 3-Hydroxy-cis,cis-muconate; 4-Oxocyclohexanecarboxylate; cis-1,2-Dihydrobenzene-1,2-diol; 4-Carboxy-4-hydroxy-2-oxoadipate; (1E,3E)-4-Hydroxybuta-1,3-diene-1,2,4-tricarboxylate; trans-4-Hydroxycyclohexanecarboxylate; (1E)-4-Oxobut-1-ene-1,2,4-tricarboxylate; 3-Carboxy-2-hydroxymuconate semialdehyde; 4-Carboxy-2-hydroxymuconate semialdehyde; 3-Carboxy-2,5-dihydro-5-oxofuran-2-acetate; 2-Hydroxy-2-hydropyrone-4,6-dicarboxylate; Parapyruvate; 4-Methylene-2-oxoglutarate; (1R,6S)-1,6-Dihydroxycyclohexa-2,4-diene-1-carboxylate; Cyclohexa-1,5-diene-1-carbonyl-CoA; 2-Aminobenzenesulfonate; 3-Sulfocatechol; 3-Hydroxypimeloyl-CoA; 3-Oxopimeloyl-CoA; 6-Carboxyhex-2-enoyl-CoA; 6-Hydroxycyclohex-1-ene-1-carbonyl-CoA; Cyclohexa-2,5-diene-1-carbonyl-CoA; Cyclohexa-1,4-diene-1-carbonyl-CoA; Cyclohex-1-ene-1-carbonyl-CoA; 2-Hydroxycyclohexane-1-carbonyl-CoA; 2-Oxocyclohexane-1-carbonyl-CoA; 6-Oxocyclohex-1-ene-1-carbonyl-CoA; Cyclohexane-1-carboxylate; Cyclohexane-1-carbonyl-CoA; 5-Carboxy-2-pentenoyl-CoA; (S)-5-Oxo-2,5-dihydrofuran-2-acetate; 3,4-Didehydroadipyl-CoA; 3,4-Didehydroadipyl-CoA semialdehyde; 2,3-Epoxy-2,3-dihydrobenzoyl-CoA; 2,6-Dihydroxybenzoate; cis-4-Hydroxycyclohexane-1-carboxylate; 4-Oxocyclohex-2-ene-1-carboxylate; 4-Oxocyclohex-2,5-dienecarboxylate

The pathway described above: Benzoate degradation - Pseudomonas anuradhapurensis
KEGG pathway panh00362
Class: Metabolism > Xenobiotics biodegradation and metabolism

[Modules complete in this genome]
- Benzoate degradation, benzoate => catechol / methylbenzoate => methylcatechol (M00551)
- Catechol ortho-cleavage, catechol => 3-oxoadipate (M00568)

[Related pathways]
- Glycolysis / Gluconeogenesis; Citrate cycle (TCA cycle); Tyrosine metabolism; Phenylalanine metabolism; Chlorocyclohexane and chlorobenzene degradation; Aminobenzoate degradation; Folate biosynthesis
